Dimethylallyl diphosphate biosynthesis in Thalassospira alkalitolerans

Class: Isoprenoid biosynthesis. Proteins placed by automatic annotation (unreviewed entries).

Sub-pathway: dimethylallyl diphosphate from (2E)-4-hydroxy-3-methylbutenyl diphosphate
Step 1 of 1: 4-hydroxy-3-methylbut-2-enyl diphosphate reductase (EC 1.17.7.4). Genes: ispH (TALK_06415, A0A1Y2LEG2)
  isopentenyl diphosphate + 2 oxidized [2Fe-2S]-[ferredoxin] + H2O = (2E)-4-hydroxy-3-methylbut-2-enyl diphosphate + 2 reduced [2Fe-2S]-[ferredoxin] + 2 H(+) [RHEA:24488]
  dimethylallyl diphosphate + 2 oxidized [2Fe-2S]-[ferredoxin] + H2O = (2E)-4-hydroxy-3-methylbut-2-enyl diphosphate + 2 reduced [2Fe-2S]-[ferredoxin] + 2 H(+) [RHEA:24825]
